Transport reactions in Homo sapiens (part 33 of 33)
Subsystem of ecHumanGEM (ecModels, model), a genome-scale metabolic model of Homo sapiens. It holds 8134 reactions and 608 genes.

- pmet_SELMETHte [extracellular] + 4.0611e-08 prot_Q9H2H9 [cytosol] → Na+ [cytosol] + selenomethionine [cytosol]. Transport in via Sodium Symport into Extracellular Space (No3), encoded by SLC38A1.
- pmet_SELMETHte [extracellular] + 4.0611e-08 prot_Q96QD8 [cytosol] → Na+ [cytosol] + selenomethionine [cytosol]. Transport in via Sodium Symport into Extracellular Space (No4), encoded by SLC38A2.
- pmet_SELMETHte [extracellular] + 4.0611e-08 prot_O76082 [cytosol] → Na+ [cytosol] + selenomethionine [cytosol]. Transport in via Sodium Symport into Extracellular Space (No5), encoded by SLC22A5.
- pmet_SELMETHte [extracellular] + 4.0611e-08 prot_Q9UN76 [cytosol] → Na+ [cytosol] + selenomethionine [cytosol]. Transport in via Sodium Symport into Extracellular Space (No6), encoded by SLC6A14.
- 2-arachidonoylglycerol [cytosol] → 2-arachidonoylglycerol [extracellular]. Assumed Passive Diffusion into Extracellular Space, no gene assigned.
- 2-arachidonoylglycerol [extracellular] → 2-arachidonoylglycerol [cytosol]. Assumed Passive Diffusion into Extracellular Space (reversible), no gene assigned.
- fructose-1,6-bisphosphate [cytosol] → fructose-1,6-bisphosphate [extracellular]. Transport to Extracellular Space, no gene assigned.
- fructose-1,6-bisphosphate [extracellular] → fructose-1,6-bisphosphate [cytosol]. Transport to Extracellular Space (reversible), no gene assigned.
- cocaine [extracellular] → cocaine [cytosol]. Transport of Cocaine, no gene assigned.
- cocaine [cytosol] → cocaine [endoplasmic reticulum]. Transport of Cocaine, Endoplasmic Reticulum, no gene assigned.
- cocaine [endoplasmic reticulum] → cocaine [cytosol]. Transport of Cocaine, Endoplasmic Reticulum (reversible), no gene assigned.
- cocaine [cytosol] → cocaine [extracellular]. Transport of Cocaine (reversible), no gene assigned.
- 5-amino-2-oxopentanoic acid [cytosol] → 5-amino-2-oxopentanoic acid [extracellular]. Transport of 5-Amino-2-Oxopentanoic Acid, Extracellular, no gene assigned.
- 5-amino-2-oxopentanoic acid [extracellular] → 5-amino-2-oxopentanoic acid [cytosol]. Transport of 5-Amino-2-Oxopentanoic Acid, Extracellular (reversible), no gene assigned.
- 5-amino-2-oxopentanoic acid [cytosol] → 5-amino-2-oxopentanoic acid [peroxisome]. Transport of 5-Amino-2-Oxopentanoic Acid, Peroxisome (reversible), no gene assigned.
- 5-amino-2-oxopentanoic acid [peroxisome] → 5-amino-2-oxopentanoic acid [cytosol]. Transport of 5-Amino-2-Oxopentanoic Acid, Peroxisome, no gene assigned.
- apoB100 [cytosol] → apoB100 [extracellular]. Transport of Apo B, Extracellular, no gene assigned.
- apoB100 [extracellular] → apoB100 [cytosol]. Transport of Apo B, Extracellular, no gene assigned.
- apoC1 [cytosol] → apoC1 [extracellular]. Transport of Apo C1, Extracellular, no gene assigned.
- apoC1 [extracellular] → apoC1 [cytosol]. Transport of Apo C1, Extracellular, no gene assigned.
- apoC2 [cytosol] → apoC2 [extracellular]. Transport of Apo C2, Extracellular, no gene assigned.
- apoC2 [extracellular] → apoC2 [cytosol]. Transport of Apo C2, Extracellular, no gene assigned.
- apoC3 [cytosol] → apoC3 [extracellular]. Transport of Apo C3, Extracellular, no gene assigned.
- apoC3 [extracellular] → apoC3 [cytosol]. Transport of Apo C3, Extracellular, no gene assigned.
- apoE [cytosol] → apoE [extracellular]. Transport of Apo E, Extracellular, no gene assigned.
- apoE [extracellular] → apoE [cytosol]. Transport of Apo E, Extracellular, no gene assigned.
- 5-S-cysteinyldopa [cytosol] → 5-S-cysteinyldopa [extracellular]. Transport of 5-S-Cysteinyldopa, no gene assigned.
- 5-S-cysteinyldopa [extracellular] → 5-S-cysteinyldopa [cytosol]. Transport of 5-S-Cysteinyldopa (reversible), no gene assigned.
- 5-S-Cysteinyldopamine [cytosol] → 5-S-Cysteinyldopamine [extracellular]. Transport of 5-S-Cysteinyldopamine, no gene assigned.
- 5-S-Cysteinyldopamine [extracellular] → 5-S-Cysteinyldopamine [cytosol]. Transport of 5-S-Cysteinyldopamine (reversible), no gene assigned.
- 6,7-dihydroxy-1,2,3,4-tetrahydroisoquinoline [cytosol] → 6,7-dihydroxy-1,2,3,4-tetrahydroisoquinoline [extracellular]. Transport of 6, 7-Dihydroxy-1, 2, 3, 4-Tetrahydroisoquinoline, no gene assigned.
- 6,7-dihydroxy-1,2,3,4-tetrahydroisoquinoline [extracellular] → 6,7-dihydroxy-1,2,3,4-tetrahydroisoquinoline [cytosol]. Transport of 6, 7-Dihydroxy-1, 2, 3, 4-Tetrahydroisoquinoline (reversible), no gene assigned.
- 1,2-dehydrosalsolinol [cytosol] → 1,2-dehydrosalsolinol [extracellular]. Transport of 6, 7-Dihydroxy-1, 2, 3, 4-Tetrahydroisoquinoline, no gene assigned.
- 1,2-dehydrosalsolinol [extracellular] → 1,2-dehydrosalsolinol [cytosol]. Transport of 6, 7-Dihydroxy-1, 2, 3, 4-Tetrahydroisoquinoline (reversible), no gene assigned.
- 3,4-Dihydroxyphenylethanol [extracellular] → 3,4-Dihydroxyphenylethanol [cytosol]. Transport of 3, 4-Dihydroxyphenylethanol via Passive Diffusion, no gene assigned.
- 3,4-Dihydroxyphenylethanol [cytosol] → 3,4-Dihydroxyphenylethanol [extracellular]. Transport of 3, 4-Dihydroxyphenylethanol via Passive Diffusion (reversible), no gene assigned.
- ceramide pool [cytosol] → ceramide pool [nucleus]. Ceramide Transport Protei, no gene assigned.
- ceramide pool [nucleus] → ceramide pool [cytosol]. Ceramide Transport Protei (reversible), no gene assigned.
- ceramide pool → pmet_HMR_0730 in the cytosol. (arm), encoded by VAPA or CERT1 or VAPB or CSNK1G2 or PPM1L or PRKD1.
- pmet_HMR_0730 [cytosol] + 1.634e-06 prot_Q9P0L0 [cytosol] → ceramide pool [endoplasmic reticulum]. (No1), encoded by VAPA.
- ceramide pool → pmet_HMR_0730_REV in the endoplasmic reticulum. (reversible) (arm), encoded by VAPA or CERT1 or VAPB or CSNK1G2 or PPM1L or PRKD1.
- 1.634e-06 prot_Q9P0L0 [cytosol] + pmet_HMR_0730_REV [endoplasmic reticulum] → ceramide pool [cytosol]. (reversible) (No1), encoded by VAPA.
- 1.634e-06 prot_Q9Y5P4 [cytosol] + pmet_HMR_0730_REV [endoplasmic reticulum] → ceramide pool [cytosol]. (reversible) (No2), encoded by CERT1.
- 1.634e-06 prot_O95292 [cytosol] + pmet_HMR_0730_REV [endoplasmic reticulum] → ceramide pool [cytosol]. (reversible) (No3), encoded by VAPB.
- 2.8058e-05 prot_P78368 [cytosol] + pmet_HMR_0730_REV [endoplasmic reticulum] → ceramide pool [cytosol]. (reversible) (No4), encoded by CSNK1G2.
- 1.634e-06 prot_Q5SGD2 [cytosol] + pmet_HMR_0730_REV [endoplasmic reticulum] → ceramide pool [cytosol]. (reversible) (No5), encoded by PPM1L.
- 2.8058e-05 prot_Q15139 [cytosol] + pmet_HMR_0730_REV [endoplasmic reticulum] → ceramide pool [cytosol]. (reversible) (No6), encoded by PRKD1.
- 1.634e-06 prot_Q9Y5P4 [cytosol] + pmet_HMR_0730 [cytosol] → ceramide pool [endoplasmic reticulum]. (No2), encoded by CERT1.
- pmet_HMR_0730 [cytosol] + 1.634e-06 prot_O95292 [cytosol] → ceramide pool [endoplasmic reticulum]. (No3), encoded by VAPB.
- 2.8058e-05 prot_P78368 [cytosol] + pmet_HMR_0730 [cytosol] → ceramide pool [endoplasmic reticulum]. (No4), encoded by CSNK1G2.
- pmet_HMR_0730 [cytosol] + 1.634e-06 prot_Q5SGD2 [cytosol] → ceramide pool [endoplasmic reticulum]. (No5), encoded by PPM1L.
- 2.8058e-05 prot_Q15139 [cytosol] + pmet_HMR_0730 [cytosol] → ceramide pool [endoplasmic reticulum]. (No6), encoded by PRKD1.
- GD1b [cytosol] → GD1b [lysosome]. Transport of Gd1B, no gene assigned.
- GD1b [lysosome] → GD1b [cytosol]. Transport of Gd1B  (reversible), no gene assigned.
- ATP [cytosol] + H2O [cytosol] + Cholic acid-24glucuronide, CA-24G [cytosol] → ADP [cytosol] + H+ [cytosol] + Pi [cytosol] + Cholic acid-24glucuronide, CA-24G [extracellular]. Glucuronidated bile acid excretion (CA-24G), encoded by ABCC2 or ABCC3 or ABCG2.
- Cholic acid-24glucuronide, CA-24G [cytosol] → Cholic acid-24glucuronide, CA-24G [endoplasmic reticulum]. Glucuronidated Compound Transport (CA-24G), no gene assigned.
- Cholic acid-24glucuronide, CA-24G [endoplasmic reticulum] → Cholic acid-24glucuronide, CA-24G [cytosol]. Glucuronidated Compound Transport (CA-24G) (reversible), no gene assigned.
- ATP [cytosol] + H2O [cytosol] + Chenodeoxycholic acid-24glucuronide, CDCA-24G [cytosol] → ADP [cytosol] + H+ [cytosol] + Pi [cytosol] + Chenodeoxycholic acid-24glucuronide, CDCA-24G [extracellular]. Glucuronidated bile acid excretion (CDCA-24G), encoded by ABCC2 or ABCB11 or ABCC3 or ABCG2.
- Chenodeoxycholic acid-24glucuronide, CDCA-24G [cytosol] → Chenodeoxycholic acid-24glucuronide, CDCA-24G [endoplasmic reticulum]. Glucuronidated Compound Transport (CDCA-24G), no gene assigned.
- Chenodeoxycholic acid-24glucuronide, CDCA-24G [endoplasmic reticulum] → Chenodeoxycholic acid-24glucuronide, CDCA-24G [cytosol]. Glucuronidated Compound Transport (CDCA-24G) (reversible), no gene assigned.
- ATP [cytosol] + H2O [cytosol] + Chenodeoxycholic acid-3glucuronide, CDCA-3G [cytosol] → ADP [cytosol] + H+ [cytosol] + Pi [cytosol] + Chenodeoxycholic acid-3glucuronide, CDCA-3G [extracellular]. Glucuronidated bile acid excretion (CDCA-3G), encoded by ABCC2 or ABCB11 or ABCC3 or ABCG2.
- Chenodeoxycholic acid-3glucuronide, CDCA-3G [cytosol] → Chenodeoxycholic acid-3glucuronide, CDCA-3G [endoplasmic reticulum]. Glucuronidated Compound Transport (CDCA-3G), no gene assigned.
- Chenodeoxycholic acid-3glucuronide, CDCA-3G [endoplasmic reticulum] → Chenodeoxycholic acid-3glucuronide, CDCA-3G [cytosol]. Glucuronidated Compound Transport (CDCA-3G) (reversible), no gene assigned.
- ATP [cytosol] + H2O [cytosol] + Deoxycholic acid-24glucuronide, CDA-24G [cytosol] → ADP [cytosol] + H+ [cytosol] + Pi [cytosol] + Deoxycholic acid-24glucuronide, CDA-24G [extracellular]. Glucuronidated bile acid excretion (DCA-24g), encoded by ABCC2 or ABCB11 or ABCC3 or ABCG2.
- Deoxycholic acid-24glucuronide, CDA-24G [cytosol] → Deoxycholic acid-24glucuronide, CDA-24G [endoplasmic reticulum]. Glucuronidated Compound Transport (DCA-24g), no gene assigned.
- Deoxycholic acid-24glucuronide, CDA-24G [endoplasmic reticulum] → Deoxycholic acid-24glucuronide, CDA-24G [cytosol]. Glucuronidated Compound Transport (DCA-24g) (reversible), no gene assigned.
- ATP [cytosol] + H2O [cytosol] + Deoxycholic acid-3glucuronide, CDA-3G [cytosol] → ADP [cytosol] + H+ [cytosol] + Pi [cytosol] + Deoxycholic acid-3glucuronide, CDA-3G [extracellular]. Glucuronidated bile acid excretion (DCA-3G), encoded by ABCC2 or ABCB11 or ABCC3 or ABCG2.
- Deoxycholic acid-3glucuronide, CDA-3G [cytosol] → Deoxycholic acid-3glucuronide, CDA-3G [endoplasmic reticulum]. Glucuronidated Compound Transport (DCA-3G), no gene assigned.
- Deoxycholic acid-3glucuronide, CDA-3G [endoplasmic reticulum] → Deoxycholic acid-3glucuronide, CDA-3G [cytosol]. Glucuronidated Compound Transport (DCA-3G) (reversible), no gene assigned.
- ATP [cytosol] + H2O [cytosol] + Hyocholic acid-24glucuronide, HCA-24G [cytosol] → ADP [cytosol] + H+ [cytosol] + Pi [cytosol] + Hyocholic acid-24glucuronide, HCA-24G [extracellular]. Glucuronidated bile acid excretion (HCA-24G), encoded by ABCC2 or ABCB11 or ABCC3 or ABCG2.
- Hyocholic acid-24glucuronide, HCA-24G [cytosol] → Hyocholic acid-24glucuronide, HCA-24G [endoplasmic reticulum]. Glucuronidated Compound Transport (HCA-24G), no gene assigned.
- Hyocholic acid-24glucuronide, HCA-24G [endoplasmic reticulum] → Hyocholic acid-24glucuronide, HCA-24G [cytosol]. Glucuronidated Compound Transport (HCA-24G) (reversible), no gene assigned.
- ATP [cytosol] + H2O [cytosol] + Hyocholic acid-6glucuronide, HCA-6G [cytosol] → ADP [cytosol] + H+ [cytosol] + Pi [cytosol] + Hyocholic acid-6glucuronide, HCA-6G [extracellular]. Glucuronidated bile acid excretion (HCA-6G), encoded by ABCC2 or ABCB11 or ABCC3 or ABCG2.
- Hyocholic acid-6glucuronide, HCA-6G [cytosol] → Hyocholic acid-6glucuronide, HCA-6G [endoplasmic reticulum]. Glucuronidated Compound Transport (HCA-6G), no gene assigned.
- Hyocholic acid-6glucuronide, HCA-6G [endoplasmic reticulum] → Hyocholic acid-6glucuronide, HCA-6G [cytosol]. Glucuronidated Compound Transport (HCA-6G) (reversible), no gene assigned.
- ATP [cytosol] + H2O [cytosol] + Hyodeoxycholic acid-24glucuronide, HDCA-24G [cytosol] → ADP [cytosol] + H+ [cytosol] + Pi [cytosol] + Hyodeoxycholic acid-24glucuronide, HDCA-24G [extracellular]. Glucuronidated bile acid excretion (HDCA-24G), encoded by ABCC2 or ABCB11 or ABCC3 or ABCG2.
- Hyodeoxycholic acid-24glucuronide, HDCA-24G [cytosol] → Hyodeoxycholic acid-24glucuronide, HDCA-24G [endoplasmic reticulum]. Glucuronidated Compound Transport (HDCA-24G), no gene assigned.
- Hyodeoxycholic acid-24glucuronide, HDCA-24G [endoplasmic reticulum] → Hyodeoxycholic acid-24glucuronide, HDCA-24G [cytosol]. Glucuronidated Compound Transport (HDCA-24G) (reversible), no gene assigned.
- ATP [cytosol] + H2O [cytosol] + Hyodeoxycholic acid-6glucuronide, HDCA-6G [cytosol] → ADP [cytosol] + H+ [cytosol] + Pi [cytosol] + Hyodeoxycholic acid-6glucuronide, HDCA-6G [extracellular]. Glucuronidated bile acid excretion (HDCA-6G), encoded by ABCC2 or ABCB11 or ABCC3 or ABCG2.
- Hyodeoxycholic acid-6glucuronide, HDCA-6G [cytosol] → Hyodeoxycholic acid-6glucuronide, HDCA-6G [endoplasmic reticulum]. Glucuronidated Compound Transport (HDCA-6G), no gene assigned.
- Hyodeoxycholic acid-6glucuronide, HDCA-6G [endoplasmic reticulum] → Hyodeoxycholic acid-6glucuronide, HDCA-6G [cytosol]. Glucuronidated Compound Transport (HDCA-6G) (reversible), no gene assigned.
- ATP [cytosol] + H2O [cytosol] + Lithocholic acid-24glucuronide, CDCA-24G [cytosol] → ADP [cytosol] + H+ [cytosol] + Pi [cytosol] + Lithocholic acid-24glucuronide, CDCA-24G [extracellular]. Glucuronidated bile acid excretion (LCA-24G), encoded by ABCC2 or ABCB11 or ABCC3 or ABCG2.
- Lithocholic acid-24glucuronide, CDCA-24G [cytosol] → Lithocholic acid-24glucuronide, CDCA-24G [endoplasmic reticulum]. Glucuronidated Compound Transport (LCA-24G), no gene assigned.
- Lithocholic acid-24glucuronide, CDCA-24G [endoplasmic reticulum] → Lithocholic acid-24glucuronide, CDCA-24G [cytosol]. Glucuronidated Compound Transport (LCA-24G) (reversible), no gene assigned.
- ATP [cytosol] + H2O [cytosol] + Lithocholic acid-3glucuronide, CDCA-3G [cytosol] → ADP [cytosol] + H+ [cytosol] + Pi [cytosol] + Lithocholic acid-3glucuronide, CDCA-3G [extracellular]. Glucuronidated bile acid excretion (LCA-3G), encoded by ABCC2 or ABCB11 or ABCC3 or ABCG2.
- Lithocholic acid-3glucuronide, CDCA-3G [cytosol] → Lithocholic acid-3glucuronide, CDCA-3G [endoplasmic reticulum]. Glucuronidated Compound Transport (LCA-3G), no gene assigned.
- Lithocholic acid-3glucuronide, CDCA-3G [endoplasmic reticulum] → Lithocholic acid-3glucuronide, CDCA-3G [cytosol]. Glucuronidated Compound Transport (LCA-3G) (reversible), no gene assigned.
- 1-alpha,25-dihydroxyvitamin D2 [cytosol] → 1-alpha,25-dihydroxyvitamin D2 [extracellular]. 1A25HVITD2t, no gene assigned.
- 1-alpha,25-dihydroxyvitamin D2 [extracellular] → 1-alpha,25-dihydroxyvitamin D2 [cytosol]. 1A25HVITD2t (reversible), no gene assigned.
- 1-alpha,25-dihydroxyvitamin D2 [cytosol] → 1-alpha,25-dihydroxyvitamin D2 [mitochondria]. 1A25HVITD2tm (reversible), no gene assigned.
- 1-alpha,25-dihydroxyvitamin D2 [mitochondria] → 1-alpha,25-dihydroxyvitamin D2 [cytosol]. 1A25HVITD2tm, no gene assigned.
- acyl-CoA pool [cytosol] → acyl-CoA pool [peroxisome]. acyl-CoA pool transport (Cytosol to Peroxisome), no gene assigned.
- acyl-CoA pool [peroxisome] → acyl-CoA pool [cytosol]. acyl-CoA pool transport (Cytosol to Peroxisome) (reversible), no gene assigned.
- TAG-chylomicron pool [cytosol] → TAG-chylomicron pool [extracellular]. TAG-chylomicron pool transport (Cytosol to Extracellular), no gene assigned.
- TAG-chylomicron pool [cytosol] → TAG-chylomicron pool [lysosome]. TAG-chylomicron pool transport (Cytosol to Lysosome), no gene assigned.
- TAG-chylomicron pool [lysosome] → TAG-chylomicron pool [cytosol]. TAG-chylomicron pool transport (Cytosol to Lysosome) (reversible), no gene assigned.
- 1,2-diacylglycerol-LD-PC pool [cytosol] → 1,2-diacylglycerol-LD-PC pool [Golgi apparatus]. 1,2-diacylglycerol-LD-PC pool transport(Cytosol to Golgi apparatus), no gene assigned.
- 1,2-diacylglycerol-LD-PC pool [Golgi apparatus] → 1,2-diacylglycerol-LD-PC pool [cytosol]. 1,2-diacylglycerol-LD-PC pool transport(Cytosol to Golgi apparatus) (reversible), no gene assigned.
- 1,2-diacylglycerol-LD-PC pool [cytosol] → 1,2-diacylglycerol-LD-PC pool [nucleus]. 1,2-diacylglycerol-LD-PC pool transport(Cytosol to Nucleus), no gene assigned.
- 1,2-diacylglycerol-LD-PC pool [nucleus] → 1,2-diacylglycerol-LD-PC pool [cytosol]. 1,2-diacylglycerol-LD-PC pool transport(Cytosol to Nucleus) (reversible), no gene assigned.
- 1,2-diacylglycerol-LD-PC pool [cytosol] → 1,2-diacylglycerol-LD-PC pool [extracellular]. 1,2-diacylglycerol-LD-PC pool transport(Cytosol to, no gene assigned.
- 1,2-diacylglycerol-LD-PI pool [cytosol] → 1,2-diacylglycerol-LD-PI pool [nucleus]. 1,2-diacylglycerol-LD-PI pool transport(Cytosol to Extracellular), no gene assigned.
- 1,2-diacylglycerol-LD-PI pool [nucleus] → 1,2-diacylglycerol-LD-PI pool [cytosol]. 1,2-diacylglycerol-LD-PI pool transport(Cytosol to Extracellular) (reversible), no gene assigned.
- CDP-diacylglycerol-CL pool [cytosol] → CDP-diacylglycerol-CL pool [mitochondria]. CDP-diacylglycerol-CL pool transport(Cytosol to Mitochondria), no gene assigned.
- CDP-diacylglycerol-CL pool [mitochondria] → CDP-diacylglycerol-CL pool [cytosol]. CDP-diacylglycerol-CL pool transport(Cytosol to Mitochondria) (reversible), no gene assigned.
- phosphatidate-LD-PI pool [cytosol] → phosphatidate-LD-PI pool [mitochondria]. phosphatidate-LD-PI pool transport(Cytosol to Mitochondria), no gene assigned.
- phosphatidate-LD-PI pool [mitochondria] → phosphatidate-LD-PI pool [cytosol]. phosphatidate-LD-PI pool transport(Cytosol to Mitochondria) (reversible), no gene assigned.
- phosphatidate-LD-PI pool [cytosol] → phosphatidate-LD-PI pool [endoplasmic reticulum]. phosphatidate-LD-PI pool transport(Cytosol to Endoplasmic reticulum), no gene assigned.
- phosphatidate-LD-PI pool [endoplasmic reticulum] → phosphatidate-LD-PI pool [cytosol]. phosphatidate-LD-PI pool transport(Cytosol to Endoplasmic reticulum) (reversible), no gene assigned.
- phosphatidate-LD-PI pool [cytosol] → phosphatidate-LD-PI pool [Golgi apparatus]. phosphatidate-LD-PI pool transport (Cytosol to Golgi apparatus), no gene assigned.
- phosphatidate-LD-PI pool [Golgi apparatus] → phosphatidate-LD-PI pool [cytosol]. phosphatidate-LD-PI pool transport (Cytosol to Golgi apparatus) (reversible), no gene assigned.
- phosphatidate-LD-PS pool [cytosol] → phosphatidate-LD-PS pool [endoplasmic reticulum]. phosphatidate-LD-PS pool transport (Cytosol to Endoplasmic reticulum), no gene assigned.
- phosphatidate-LD-PS pool [endoplasmic reticulum] → phosphatidate-LD-PS pool [cytosol]. phosphatidate-LD-PS pool transport (Cytosol to Endoplasmic reticulum) (reversible), no gene assigned.
- phosphatidate-LD-PS pool [cytosol] → phosphatidate-LD-PS pool [Golgi apparatus]. phosphatidate-LD-PS pool transport (Cytosol to Golgi apparatus), no gene assigned.
- phosphatidate-LD-PS pool [Golgi apparatus] → phosphatidate-LD-PS pool [cytosol]. phosphatidate-LD-PS pool transport (Cytosol to Golgi apparatus) (reversible), no gene assigned.
- [protein] [cytosol] → [protein] [endoplasmic reticulum]. protein transport (Cytosol to Endoplasmic reticulum), no gene assigned.
- [protein] [endoplasmic reticulum] → [protein] [cytosol]. protein transport (Cytosol to Endoplasmic reticulum) (reversible), no gene assigned.
- ATP [cytosol] + H2O [cytosol] + omega-muricholic acid [cytosol] → ADP [cytosol] + H+ [cytosol] + Pi [cytosol] + omega-muricholic acid [extracellular]. HMR_10082, encoded by ABCB11 or ABCC3.
- 2 Na+ [extracellular] + omega-muricholic acid [extracellular] → 2 Na+ [cytosol] + omega-muricholic acid [cytosol]. HMR_10118, encoded by SLC10A1.
- ATP [cytosol] + H2O [cytosol] + hyocholic acid [cytosol] → ADP [cytosol] + H+ [cytosol] + Pi [cytosol] + hyocholic acid [extracellular]. HMR_10103, encoded by ABCB11 or ABCC3.
- 2 Na+ [extracellular] + hyocholic acid [extracellular] → 2 Na+ [cytosol] + hyocholic acid [cytosol]. HMR_10119, encoded by SLC10A1.
- ATP [cytosol] + H2O [cytosol] + dehydrocholic acid [cytosol] → ADP [cytosol] + H+ [cytosol] + Pi [cytosol] + dehydrocholic acid [extracellular]. HMR_10110, encoded by ABCB11 or ABCC3.
- 2 Na+ [extracellular] + dehydrocholic acid [extracellular] → 2 Na+ [cytosol] + dehydrocholic acid [cytosol]. HMR_10120, encoded by SLC10A1.
- ATP [cytosol] + H2O [cytosol] + tauro-hyodeoxycholic acid [cytosol] → ADP [cytosol] + H+ [cytosol] + Pi [cytosol] + tauro-hyodeoxycholic acid [extracellular]. HMR_10125, encoded by ABCB11 or ABCC3.
- 2 Na+ [extracellular] + tauro-hyodeoxycholic acid [extracellular] → 2 Na+ [cytosol] + tauro-hyodeoxycholic acid [cytosol]. HMR_10127, encoded by SLC10A1.
- chloride [extracellular] + 3 Na+ [extracellular] + isovalerylglycine [extracellular] → chloride [cytosol] + 3 Na+ [cytosol] + isovalerylglycine [cytosol]. Isovalerylglycine Transport, Extracellular (reversible), encoded by SLC6A5.
- activation-ppara → pmet_HMR_0025 in the nucleus. (arm), encoded by ME1 or TRIB3 or SULT2A1 or HMGCS1 or G0S2 or SLC27A1 or GLIPR1 or RGL1 or TNFRSF21 or TIAM2 or PLIN2 or NPAS2 or TXNRD1.
- 2.0455e-06 prot_P48163 [cytosol] + pmet_HMR_0025 [nucleus] → activation-ppara [cytosol]. (No1), encoded by ME1.
- activation-ppara → pmet_HMR_0026 in the cytosol. (arm), encoded by FDFT1 or HMGCR or CYP1A1 or FADS1 or CYP7A1 or CYP4A11 or UGT1A9.
- 2.8935e-08 prot_P37268 [cytosol] + pmet_HMR_0026 [cytosol] → activation-ppara [endoplasmic reticulum]. (No1), encoded by FDFT1.
- 0.012077 prot_P04035 [cytosol] + pmet_HMR_0026 [cytosol] → activation-ppara [endoplasmic reticulum]. (No2), encoded by HMGCR.
- 2.1701e-06 prot_P04798 [cytosol] + pmet_HMR_0026 [cytosol] → activation-ppara [endoplasmic reticulum]. (No3), encoded by CYP1A1.
- 0.00079365 prot_O60427 [cytosol] + pmet_HMR_0026 [cytosol] → activation-ppara [endoplasmic reticulum]. (No4), encoded by FADS1.
- pmet_HMR_0026 [cytosol] + 0.0023148 prot_P22680 [cytosol] → activation-ppara [endoplasmic reticulum]. (No5), encoded by CYP7A1.
- 0.00033467 prot_Q02928 [cytosol] + pmet_HMR_0026 [cytosol] → activation-ppara [endoplasmic reticulum]. (No6), encoded by CYP4A11.
- 5.0875e-08 prot_O60656 [cytosol] + pmet_HMR_0026 [cytosol] → activation-ppara [endoplasmic reticulum]. (No7), encoded by UGT1A9.
- activation-ppara → pmet_HMR_0027 in the cytosol. (arm), encoded by ALAS1 or CPT1A or ACADM or HMGCS2 or ACSL1 or CPT2.
- 0.00030193 prot_P13196 [cytosol] + pmet_HMR_0027 [cytosol] → activation-ppara [mitochondria]. (No1), encoded by ALAS1.
- 1.4172e-07 prot_P50416 [cytosol] + pmet_HMR_0027 [cytosol] → activation-ppara [mitochondria]. (No2), encoded by CPT1A.
- 1.4468e-05 prot_P11310 [cytosol] + pmet_HMR_0027 [cytosol] → activation-ppara [mitochondria]. (No3), encoded by ACADM.
- 0.0066613 prot_P54868 [cytosol] + pmet_HMR_0027 [cytosol] → activation-ppara [mitochondria]. (No4), encoded by HMGCS2.
- 4.6296e-05 prot_P33121 [cytosol] + pmet_HMR_0027 [cytosol] → activation-ppara [mitochondria]. (No5), encoded by ACSL1.
- 1.4172e-07 prot_P23786 [cytosol] + pmet_HMR_0027 [cytosol] → activation-ppara [mitochondria]. (No6), encoded by CPT2.
- activation-ppara → pmet_HMR_0028 in the cytosol. (arm), encoded by ACOX1 or PEX11A.
- 8.0051e-05 prot_Q15067 [cytosol] + pmet_HMR_0028 [cytosol] → activation-ppara [peroxisome]. (No1), encoded by ACOX1.
- pmet_HMR_0028 [cytosol] + 8.0051e-05 prot_O75192 [cytosol] → activation-ppara [peroxisome]. (No2), encoded by PEX11A.
- activation-ppara → pmet_HMR_0029 in the cytosol. (arm), encoded by ABCB4 or APOA5 or APOA1 or CCN2 or CD36 or AGT or APOA2 or ABCA1 or ANGPTL4.
- pmet_HMR_0029 [cytosol] + 3.2451e-05 prot_P21439 [cytosol] → activation-ppara [extracellular]. (No1), encoded by ABCB4.
- pmet_HMR_0029 [cytosol] + 3.2451e-05 prot_Q6Q788 [cytosol] → activation-ppara [extracellular]. (No2), encoded by APOA5.
- pmet_HMR_0029 [cytosol] + 3.2451e-05 prot_P02647 [cytosol] → activation-ppara [extracellular]. (No3), encoded by APOA1.
- pmet_HMR_0029 [cytosol] + 3.2451e-05 prot_P29279 [cytosol] → activation-ppara [extracellular]. (No4), encoded by CCN2.
- pmet_HMR_0029 [cytosol] + 3.2451e-05 prot_P16671 [cytosol] → activation-ppara [extracellular]. (No5), encoded by CD36.
- pmet_HMR_0029 [cytosol] + 3.2451e-05 prot_P01019 [cytosol] → activation-ppara [extracellular]. (No6), encoded by AGT.
- pmet_HMR_0029 [cytosol] + 3.2451e-05 prot_P02652 [cytosol] → activation-ppara [extracellular]. (No7), encoded by APOA2.
- pmet_HMR_0029 [cytosol] + 3.2451e-05 prot_O95477 [cytosol] → activation-ppara [extracellular]. (No8), encoded by ABCA1.
- pmet_HMR_0029 [cytosol] + 3.2451e-05 prot_Q9BY76 [cytosol] → activation-ppara [extracellular]. (No9), encoded by ANGPTL4.
- activation-ppara → pmet_HMR_0030 in the cytosol. (arm), encoded by PDK4 or ABCB4 or FAS or SREBF1 or SCD or PLTP or SULT2A1 or CBX1 or CPT1A or APOA5 or EHHADH or ACADM or APOA1 or SLC27A1 or HMGCS2 or FADS2 or CD36 or MTTP or PLIN2 or FADS1 or ACSL1 or UGT2B4 or CPT2 or APOA2 or ACOX1 or FABP1 or ABCA1 or PLIN1 or PEX11A or SLC27A4 or GPD1 or ANGPTL4 or FASN or LPL or CIDEA or PNPLA2 or DGAT1 or PDIA2 or CYP4A11 or ACACA.
- pmet_HMR_0030 [cytosol] + 8.8183e-05 prot_Q16654 [cytosol] → activation-ppara [nucleus]. (No1), encoded by PDK4.
- 3.2451e-05 prot_P21439 [cytosol] + pmet_HMR_0030 [cytosol] → activation-ppara [nucleus]. (No2), encoded by ABCB4.
- pmet_HMR_0030 [cytosol] + 6.6138e-11 prot_P25445 [cytosol] → activation-ppara [nucleus]. (No3), encoded by FAS.
- pmet_HMR_0030 [cytosol] + 6.6138e-11 prot_P36956 [cytosol] → activation-ppara [nucleus]. (No4), encoded by SREBF1.
- 0.00079365 prot_O00767 [cytosol] + pmet_HMR_0030 [cytosol] → activation-ppara [nucleus]. (No5), encoded by SCD.
- pmet_HMR_0030 [cytosol] + 6.6138e-11 prot_P55058 [cytosol] → activation-ppara [nucleus]. (No6), encoded by PLTP.
- 0.00053419 prot_Q06520 [cytosol] + pmet_HMR_0030 [cytosol] → activation-ppara [nucleus]. (No7), encoded by SULT2A1.
- pmet_HMR_0030 [cytosol] + 6.6138e-11 prot_P83916 [cytosol] → activation-ppara [nucleus]. (No8), encoded by CBX1.
- 1.4172e-07 prot_P50416 [cytosol] + pmet_HMR_0030 [cytosol] → activation-ppara [nucleus]. (No9), encoded by CPT1A.
- 6.6138e-11 prot_Q6Q788 [cytosol] + pmet_HMR_0030 [cytosol] → activation-ppara [nucleus]. (No10), encoded by APOA5.
- 1.5288e-07 prot_Q08426 [cytosol] + pmet_HMR_0030 [cytosol] → activation-ppara [nucleus]. (No11), encoded by EHHADH.
- 1.4468e-05 prot_P11310 [cytosol] + pmet_HMR_0030 [cytosol] → activation-ppara [nucleus]. (No12), encoded by ACADM.
- 6.6138e-11 prot_P02647 [cytosol] + pmet_HMR_0030 [cytosol] → activation-ppara [nucleus]. (No13), encoded by APOA1.
- 4.6296e-05 prot_Q6PCB7 [cytosol] + pmet_HMR_0030 [cytosol] → activation-ppara [nucleus]. (No14), encoded by SLC27A1.
- 0.0066613 prot_P54868 [cytosol] + pmet_HMR_0030 [cytosol] → activation-ppara [nucleus]. (No15), encoded by HMGCS2.
- 0.00079365 prot_O95864 [cytosol] + pmet_HMR_0030 [cytosol] → activation-ppara [nucleus]. (No16), encoded by FADS2.
- 6.6138e-11 prot_P16671 [cytosol] + pmet_HMR_0030 [cytosol] → activation-ppara [nucleus]. (No17), encoded by CD36.
- pmet_HMR_0030 [cytosol] + 6.6138e-11 prot_P55157 [cytosol] → activation-ppara [nucleus]. (No18), encoded by MTTP.
- 6.6138e-11 prot_Q99541 [cytosol] + pmet_HMR_0030 [cytosol] → activation-ppara [nucleus]. (No19), encoded by PLIN2.
- 0.00079365 prot_O60427 [cytosol] + pmet_HMR_0030 [cytosol] → activation-ppara [nucleus]. (No20), encoded by FADS1.
- 4.6296e-05 prot_P33121 [cytosol] + pmet_HMR_0030 [cytosol] → activation-ppara [nucleus]. (No21), encoded by ACSL1.
- 5.0875e-08 prot_P06133 [cytosol] + pmet_HMR_0030 [cytosol] → activation-ppara [nucleus]. (No22), encoded by UGT2B4.
- 1.4172e-07 prot_P23786 [cytosol] + pmet_HMR_0030 [cytosol] → activation-ppara [nucleus]. (No23), encoded by CPT2.
- 6.6138e-11 prot_P02652 [cytosol] + pmet_HMR_0030 [cytosol] → activation-ppara [nucleus]. (No24), encoded by APOA2.
- 8.0051e-05 prot_Q15067 [cytosol] + pmet_HMR_0030 [cytosol] → activation-ppara [nucleus]. (No25), encoded by ACOX1.
- 6.6138e-11 prot_P07148 [cytosol] + pmet_HMR_0030 [cytosol] → activation-ppara [nucleus]. (No26), encoded by FABP1.
- 6.6138e-11 prot_O95477 [cytosol] + pmet_HMR_0030 [cytosol] → activation-ppara [nucleus]. (No27), encoded by ABCA1.
- pmet_HMR_0030 [cytosol] + 6.6138e-11 prot_O60240 [cytosol] → activation-ppara [nucleus]. (No28), encoded by PLIN1.
- 6.6138e-11 prot_O75192 [cytosol] + pmet_HMR_0030 [cytosol] → activation-ppara [nucleus]. (No29), encoded by PEX11A.
- 4.6296e-05 prot_Q6P1M0 [cytosol] + pmet_HMR_0030 [cytosol] → activation-ppara [nucleus]. (No30), encoded by SLC27A4.
- 1.1574e-06 prot_P21695 [cytosol] + pmet_HMR_0030 [cytosol] → activation-ppara [nucleus]. (No31), encoded by GPD1.
- 6.6138e-11 prot_Q9BY76 [cytosol] + pmet_HMR_0030 [cytosol] → activation-ppara [nucleus]. (No32), encoded by ANGPTL4.
- 6.6138e-11 prot_P49327 [cytosol] + pmet_HMR_0030 [cytosol] → activation-ppara [nucleus]. (No33), encoded by FASN.
- 4.2735e-08 prot_P06858 [cytosol] + pmet_HMR_0030 [cytosol] → activation-ppara [nucleus]. (No34), encoded by LPL.
- pmet_HMR_0030 [cytosol] + 6.6138e-11 prot_O60543 [cytosol] → activation-ppara [nucleus]. (No35), encoded by CIDEA.
- 6.4107e-08 prot_Q96AD5 [cytosol] + pmet_HMR_0030 [cytosol] → activation-ppara [nucleus]. (No36), encoded by PNPLA2.
- 1.4172e-07 prot_O75907 [cytosol] + pmet_HMR_0030 [cytosol] → activation-ppara [nucleus]. (No37), encoded by DGAT1.
- pmet_HMR_0030 [cytosol] + 0.01634 prot_Q13087 [cytosol] → activation-ppara [nucleus]. (No38), encoded by PDIA2.
- 0.00033467 prot_Q02928 [cytosol] + pmet_HMR_0030 [cytosol] → activation-ppara [nucleus]. (No39), encoded by CYP4A11.
- pmet_HMR_0025 [nucleus] + 2.0455e-06 prot_Q96RU7 [cytosol] → activation-ppara [cytosol]. (No2), encoded by TRIB3.
- 0.00053419 prot_Q06520 [cytosol] + pmet_HMR_0025 [nucleus] → activation-ppara [cytosol]. (No3), encoded by SULT2A1.
- 0.0066613 prot_Q01581 [cytosol] + pmet_HMR_0025 [nucleus] → activation-ppara [cytosol]. (No4), encoded by HMGCS1.
- pmet_HMR_0025 [nucleus] + 2.0455e-06 prot_P27469 [cytosol] → activation-ppara [cytosol]. (No5), encoded by G0S2.
- 4.6296e-05 prot_Q6PCB7 [cytosol] + pmet_HMR_0025 [nucleus] → activation-ppara [cytosol]. (No6), encoded by SLC27A1.
- pmet_HMR_0025 [nucleus] + 2.0455e-06 prot_P48060 [cytosol] → activation-ppara [cytosol]. (No7), encoded by GLIPR1.
- pmet_HMR_0025 [nucleus] + 2.0455e-06 prot_Q9NZL6 [cytosol] → activation-ppara [cytosol]. (No8), encoded by RGL1.
- pmet_HMR_0025 [nucleus] + 2.0455e-06 prot_O75509 [cytosol] → activation-ppara [cytosol]. (No9), encoded by TNFRSF21.
- pmet_HMR_0025 [nucleus] + 2.0455e-06 prot_Q8IVF5 [cytosol] → activation-ppara [cytosol]. (No10), encoded by TIAM2.
- pmet_HMR_0025 [nucleus] + 2.0455e-06 prot_Q99541 [cytosol] → activation-ppara [cytosol]. (No11), encoded by PLIN2.
- pmet_HMR_0025 [nucleus] + 2.0455e-06 prot_Q99743 [cytosol] → activation-ppara [cytosol]. (No12), encoded by NPAS2.
- 5.9647e-06 prot_Q16881 [cytosol] + pmet_HMR_0025 [nucleus] → activation-ppara [cytosol]. (No13), encoded by TXNRD1.
- ADP-ribose [cytosol] + 4.7975e-06 prot_P28907 [cytosol] → ADP-ribose [extracellular]. (No1), encoded by CD38.
- ADP-ribose [extracellular] + 4.7975e-06 prot_P28907 [cytosol] → ADP-ribose [cytosol]. (reversible) (No1), encoded by CD38.
- DNA [cytosol] + 7.0146e-10 prot_P52948 [cytosol] + 7.0146e-10 prot_P57740 [cytosol] + 7.0146e-10 prot_Q12769 [cytosol] + 7.0146e-10 prot_Q8NFH3 [cytosol] + 7.0146e-10 prot_Q8NFH4 [cytosol] + 7.0146e-10 prot_Q8WUM0 [cytosol] + 7.0146e-10 prot_Q9BW27 [cytosol] + 7.0146e-10 prot_Q9UKX7 [cytosol] + 7.0146e-10 prot_Q5SRE5 [cytosol] + 7.0146e-10 prot_Q8N1F7 [cytosol] + 7.0146e-10 prot_Q99567 [cytosol] + 7.0146e-10 prot_O75694 [cytosol] + 7.0146e-10 prot_P49790 [cytosol] + 7.0146e-10 prot_P35658 [cytosol] + 7.0146e-10 prot_Q8TEM1 [cytosol] + 7.0146e-10 prot_O15504 [cytosol] + 7.0146e-10 prot_Q7Z3B4 [cytosol] + 7.0146e-10 prot_Q9BVL2 [cytosol] + 7.0146e-10 prot_P49792 [cytosol] + 7.0146e-10 prot_Q92621 [cytosol] + 7.0146e-10 prot_Q8NFH5 [cytosol] + 7.0146e-10 prot_P37198 [cytosol] + 7.0146e-10 prot_P12270 [cytosol] + 7.0146e-10 prot_P55735 [cytosol] + 7.0146e-10 prot_P78406 [cytosol] + 7.0146e-10 prot_Q53GS7 [cytosol] + 7.0146e-10 prot_Q8WYP5 [cytosol] + 7.0146e-10 prot_Q96EE3 [cytosol] + 7.0146e-10 prot_Q96HA1 [cytosol] + 7.0146e-10 prot_Q9BTX1 [cytosol] + 7.0146e-10 prot_Q9NRG9 [cytosol] + 7.0146e-10 prot_Q9UMR2 [cytosol] → DNA [nucleus]. (No1), encoded by NUP160 and TPR and NDC1 and NUP133 and NUP37 and SEH1L and NUP50 and AAAS and NUP188 and RAE1 and NUP93 and NUP88 and NUP98 and NUP107 and NUP155 and GLE1 and NUP43 and NUP153 and NUP85 and NUP214 and NUP210 and NUP42 and NUP54 and NUP58 and RANBP2 and AHCTF1 and NUP205 and SEC13 and DDX19B and NUP35 and POM121 and NUP62.
- DNA [nucleus] + 7.0146e-10 prot_P52948 [cytosol] + 7.0146e-10 prot_P57740 [cytosol] + 7.0146e-10 prot_Q12769 [cytosol] + 7.0146e-10 prot_Q8NFH3 [cytosol] + 7.0146e-10 prot_Q8NFH4 [cytosol] + 7.0146e-10 prot_Q8WUM0 [cytosol] + 7.0146e-10 prot_Q9BW27 [cytosol] + 7.0146e-10 prot_Q9UKX7 [cytosol] + 7.0146e-10 prot_Q5SRE5 [cytosol] + 7.0146e-10 prot_Q8N1F7 [cytosol] + 7.0146e-10 prot_Q99567 [cytosol] + 7.0146e-10 prot_O75694 [cytosol] + 7.0146e-10 prot_P49790 [cytosol] + 7.0146e-10 prot_P35658 [cytosol] + 7.0146e-10 prot_Q8TEM1 [cytosol] + 7.0146e-10 prot_O15504 [cytosol] + 7.0146e-10 prot_Q7Z3B4 [cytosol] + 7.0146e-10 prot_Q9BVL2 [cytosol] + 7.0146e-10 prot_P49792 [cytosol] + 7.0146e-10 prot_Q92621 [cytosol] + 7.0146e-10 prot_Q8NFH5 [cytosol] + 7.0146e-10 prot_P37198 [cytosol] + 7.0146e-10 prot_P12270 [cytosol] + 7.0146e-10 prot_P55735 [cytosol] + 7.0146e-10 prot_P78406 [cytosol] + 7.0146e-10 prot_Q53GS7 [cytosol] + 7.0146e-10 prot_Q8WYP5 [cytosol] + 7.0146e-10 prot_Q96EE3 [cytosol] + 7.0146e-10 prot_Q96HA1 [cytosol] + 7.0146e-10 prot_Q9BTX1 [cytosol] + 7.0146e-10 prot_Q9NRG9 [cytosol] + 7.0146e-10 prot_Q9UMR2 [cytosol] → DNA [cytosol]. (reversible) (No1), encoded by NUP160 and TPR and NDC1 and NUP133 and NUP37 and SEH1L and NUP50 and AAAS and NUP188 and RAE1 and NUP93 and NUP88 and NUP98 and NUP107 and NUP155 and GLE1 and NUP43 and NUP153 and NUP85 and NUP214 and NUP210 and NUP42 and NUP54 and NUP58 and RANBP2 and AHCTF1 and NUP205 and SEC13 and DDX19B and NUP35 and POM121 and NUP62.
- 2 H+ + prostaglandin G1 → pmet_HMR_1392 in the cytosol. (arm), encoded by PTGS2 or PTGS1.
- 0.041646 prot_P35354 [cytosol] + pmet_HMR_1392 [cytosol] → H2O [endoplasmic reticulum] + prostaglandin H1 [cytosol]. (No1), encoded by PTGS2.
- H2O [endoplasmic reticulum] + prostaglandin H1 [cytosol] → pmet_HMR_1392_REV [endoplasmic reticulum]. (reversible) (arm), encoded by PTGS2 or PTGS1.
- 0.041646 prot_P35354 [cytosol] + pmet_HMR_1392_REV [endoplasmic reticulum] → 2 H+ [cytosol] + prostaglandin G1 [cytosol]. (reversible) (No1), encoded by PTGS2.
- 0.041646 prot_P23219 [cytosol] + pmet_HMR_1392_REV [endoplasmic reticulum] → 2 H+ [cytosol] + prostaglandin G1 [cytosol]. (reversible) (No2), encoded by PTGS1.
- 0.041646 prot_P23219 [cytosol] + pmet_HMR_1392 [cytosol] → H2O [endoplasmic reticulum] + prostaglandin H1 [cytosol]. (No2), encoded by PTGS1.
- 4,8-Dimethylnonanoyl Coenzyme A [cytosol] + 1.4172e-07 prot_P22307 [cytosol] → 4,8-Dimethylnonanoyl Coenzyme A [peroxisome]. Sterol Carrier Protein 2 (No1), encoded by SCP2.
- 4,8-Dimethylnonanoyl Coenzyme A [peroxisome] + 1.4172e-07 prot_P22307 [cytosol] → 4,8-Dimethylnonanoyl Coenzyme A [cytosol]. Sterol Carrier Protein 2 (reversible) (No1), encoded by SCP2.
Boundary reactions, extracellular, leaves the system: lathosterol.
Boundary reactions, extracellular, enters the system: lathosterol.